A KEGG organism pathway
Organism: Ectopseudomonas chengduensis (Prokaryotes > Bacteria > other Gammaproteobacteria > Ectopseudomonas)
Genes are placed on KEGG's reference pathway by orthology. The organism may not use every step.

## Interactions and regulation (reference wiring, genes placed by orthology)
- Key: -> activation, -| inhibition, => induced expression, =| repressed expression, --- binding, -+- dissociation, ..> indirect effect, -/- lost interaction, ... state change.
- ptsP -> QYM18_11735 [fruA] (phosphorylation)
- pfkB is linked to beta-D-Fructose 1,6-bisphosphate (relation type not given)
- ptsP -> QYM18_12155 [ptsO] (phosphorylation)
- QYM18_12155 [ptsO] -> ptsN (phosphorylation)
- Nitrogen is linked to ptsN (relation type not given)

## Genes
- ptsP (QYM18_11725): phosphoenolpyruvate--protein phosphotransferase [K23993; EC 2.7.3.9, 2.7.1.202]
- QYM18_11735: fructose-specific PTS transporter subunit EIIC [K02770; EC 2.7.1.202]
- pfkB (QYM18_11730): 1-phosphofructokinase [K00882; EC 2.7.1.56]
- ptsP (QYM18_05725): phosphoenolpyruvate--protein phosphotransferase [K08484; EC 2.7.3.9]
- QYM18_12155: HPr family phosphocarrier protein [K08485]
- ptsN (QYM18_12165): PTS IIA-like nitrogen regulatory protein PtsN [K02806; EC 2.7.1.-]

The pathway described above: Phosphotransferase system (PTS) - Ectopseudomonas chengduensis
KEGG pathway pche02060
Class: Environmental Information Processing > Membrane transport
